Dimethylallyl diphosphate biosynthesis in Fischerella major NIES-592

Class: Isoprenoid biosynthesis. Proteins placed by automatic annotation (unreviewed entries).

Sub-pathway: dimethylallyl diphosphate from (2E)-4-hydroxy-3-methylbutenyl diphosphate
Step 1 of 1: 4-hydroxy-3-methylbut-2-enyl diphosphate reductase (EC 1.17.7.4). Genes: ispH (NIES592_00090, A0A1U7H696)
  isopentenyl diphosphate + 2 oxidized [2Fe-2S]-[ferredoxin] + H2O = (2E)-4-hydroxy-3-methylbut-2-enyl diphosphate + 2 reduced [2Fe-2S]-[ferredoxin] + 2 H(+) [RHEA:24488]
  dimethylallyl diphosphate + 2 oxidized [2Fe-2S]-[ferredoxin] + H2O = (2E)-4-hydroxy-3-methylbut-2-enyl diphosphate + 2 reduced [2Fe-2S]-[ferredoxin] + 2 H(+) [RHEA:24825]
